AGORA2 Pediococcus acidilactici ERR2221316: genome-scale metabolic model of Pediococcus acidilactici ERR2221316 (version 2.01)
AGORA2 reconstructs the metabolism of human-associated microbes: drafts from KBase/ModelSEED refined with the DEMETER pipeline (Heinken et al. 2023, PMID 36658342).

The model has 893 reactions, 845 metabolites and 558 genes. Metabolites by compartment: cytoplasm 748, extracellular 97.
Reactions are grouped by the subsystem they have in other AGORA2 strains.

Subsystems (reactions, genes):
- Exchange/demand reaction: 108, 112
- Glycerophospholipid metabolism: 107, 17
- Transport, extracellular: 106, 86
- Fatty acid synthesis: 91, 6
- Cell wall biosynthesis: 66, 28
- Nucleotide interconversion: 52, 31
- Glycolysis/gluconeogenesis: 29, 34
- Pentose phosphate pathway: 24, 26
- Pyrimidine synthesis: 23, 17
- Folate metabolism: 19, 10
- Peptide metabolism: 18, 1
- Pyruvate metabolism: 14, 22
- Aminosugar metabolism: 12, 14
- Ubiquinone and other terpenoid-quinone biosynthesis: 12, 1
- Purine synthesis: 11, 14
- Purine catabolism: 10, 12
- Pentose and glucuronate interconversions: 10, 15
- Fructose and mannose metabolism: 10, 12
- Valine, leucine, and isoleucine metabolism: 9, 3
- Vitamin B2 metabolism: 9, 8
- NAD metabolism: 9, 6
- Arginine and proline metabolism: 8, 8
- Fatty acid oxidation: 8, 5
- CoA synthesis: 8, 6
- Pyrimidine catabolism: 8, 5
- Citric acid cycle: 8, 3
- Galactose metabolism: 8, 11
- Alanine and aspartate metabolism: 7, 8
- Thiamine metabolism: 7, 11
- Vitamin B12 metabolism: 6, 1
- Butanoate metabolism: 5, 8
- Methionine and cysteine metabolism: 5, 4
- Starch and sucrose metabolism: 5, 5
- Terpenoid backbone biosynthesis: 5, 2
- Squalene and cholesterol synthesis: 5, 5
- Nucleotide salvage pathway: 4, 4
- Cholesterol metabolism: 4, 2
- Glycine, serine, alanine, and threonine metabolism: 4, 4
- Propanoate metabolism: 3, 7
- Urea cycle: 3, 3
- Inositol phosphate metabolism: 3, 1
- Glyoxylate and dicarboxylate metabolism: 3, 2
- Benzoate degradation: 2, 2
- Glutathione metabolism: 2, 1
- Vitamin B6 metabolism: 2, 1
- Nucleotide sugar metabolism: 2, 3
- Glutamate metabolism: 2, 2
- ROS detoxification: 2, 4
- Tryptophan metabolism: 1, 1
- Respiration: 1, 5
- Biotin metabolism: 1, 4
- tRNA Charging: 1, 1
- Tetrahydrobiopterin metabolism: 1, 1
- Miscellaneous: 1, 1
- Lysine metabolism: 1, 0
- Oxidative phosphorylation: 1, 1
- Lipoate metabolism: 1, 1
- Lipopolysaccharide biosynthesis: 1, 1
- Others: 1, 1
- Sulfur metabolism: 1, 2
- Tyrosine metabolism: 1, 2
- Unassigned: 1, 4
- Reactions with no subsystem: 1, 0